Glycerol degradation via glycerol kinase pathway in Faecalicatena contorta

Class: Polyol metabolism. Proteins placed by automatic annotation (unreviewed entries).

Sub-pathway: sn-glycerol 3-phosphate from glycerol
Step 1 of 1: glycerol kinase (EC 2.7.1.30). Genes: glpK (SAMN05216529_107211, A0A315ZVG8), glpK (SAMN05216529_103392, A0A315ZZK7), glpK (SAMN05216529_102387, A0A316A200)
  glycerol + ATP = sn-glycerol 3-phosphate + ADP + H(+) [RHEA:21644]
